Organism: Mus musculus (translated from human by orthology)

Regulation collected from pathway and interaction resources:
- Binding partners, no direction known: [this gene product] [HINT, HPRD; PMID 12473676]

Target: Cndp1
Identifier: A0A0R4J0V0